A KEGG organism pathway
Organism: Lysinibacillus agricola (Prokaryotes > Bacteria > Bacilli > Lysinibacillus)
Genes are placed on KEGG's reference pathway by orthology. The organism may not use every step.

Reaction sequence 1 (genes listed for only part of it)
Step 1: D-Glyceraldehyde 3-phosphate + Pyruvate <=> 1-Deoxy-D-xylulose 5-phosphate. Pyruvate + D-Glyceraldehyde 3-phosphate <=> 1-Deoxy-D-xylulose 5-phosphate + CO2 (R05636, EC 2.2.1.7). Catalysed by 1-deoxy-D-xylulose-5-phosphate synthase: FJQ98_18050.
Step 2: 1-Deoxy-D-xylulose 5-phosphate => 2-C-Methyl-D-erythritol 4-phosphate. 2-C-Methyl-D-erythritol 4-phosphate + NADP+ <=> 1-Deoxy-D-xylulose 5-phosphate + NADPH + H+ (R05688, EC 1.1.1.267). Catalysed by 1-deoxy-D-xylulose-5-phosphate reductoisomerase: FJQ98_06290.
Step 3: 2-C-Methyl-D-erythritol 4-phosphate => 4-(Cytidine 5'-diphospho)-2-C-methyl-D-erythritol. 2-C-Methyl-D-erythritol 4-phosphate + CTP <=> 4-(Cytidine 5'-diphospho)-2-C-methyl-D-erythritol + Diphosphate (R05633, EC 2.7.7.60). Catalysed by 2-C-methyl-D-erythritol 4-phosphate cytidylyltransferase: ispD (FJQ98_25755).
Step 4: 4-(Cytidine 5'-diphospho)-2-C-methyl-D-erythritol => 2-Phospho-4-(cytidine 5'-diphospho)-2-C-methyl-D-erythritol. 4-(Cytidine 5'-diphospho)-2-C-methyl-D-erythritol + ATP <=> 2-Phospho-4-(cytidine 5'-diphospho)-2-C-methyl-D-erythritol + ADP (R05634, EC 2.7.1.148). Catalysed by 4-diphosphocytidyl-2-C-methyl-D-erythritol kinase: FJQ98_00345.
Step 5: 2-Phospho-4-(cytidine 5'-diphospho)-2-C-methyl-D-erythritol => 2-C-Methyl-D-erythritol 2,4-cyclodiphosphate. 2-Phospho-4-(cytidine 5'-diphospho)-2-C-methyl-D-erythritol <=> 2-C-Methyl-D-erythritol 2,4-cyclodiphosphate + CMP (R05637, EC 4.6.1.12). Catalysed by 2-C-methyl-D-erythritol 2,4-cyclodiphosphate synthase: FJQ98_25745.
Step 6: 2-C-Methyl-D-erythritol 2,4-cyclodiphosphate => 1-Hydroxy-2-methyl-2-butenyl 4-diphosphate. 2-C-Methyl-D-erythritol 2,4-cyclodiphosphate + 2 Reduced ferredoxin <=> 1-Hydroxy-2-methyl-2-butenyl 4-diphosphate + H2O + 2 Oxidized ferredoxin (R08689, EC 1.17.7.1). Catalysed by (E)-4-hydroxy-3-methylbut-2-enyl-diphosphate synthase: ispG (FJQ98_18885). Alternatively: 1-Hydroxy-2-methyl-2-butenyl 4-diphosphate + H2O + Oxidized flavodoxin <=> 2-C-Methyl-D-erythritol 2,4-cyclodiphosphate + Reduced flavodoxin (R10859, EC 1.17.7.3). Catalysed by (E)-4-hydroxy-3-methylbut-2-enyl-diphosphate synthase: ispG.
Step 7: 1-Hydroxy-2-methyl-2-butenyl 4-diphosphate => Isopentenyl diphosphate. 1-Hydroxy-2-methyl-2-butenyl 4-diphosphate + 2 Reduced ferredoxin + 2 H+ <=> Isopentenyl diphosphate + 2 Oxidized ferredoxin + H2O (R05884, EC 1.17.7.4). Catalysed by 4-hydroxy-3-methylbut-2-en-1-yl diphosphate reductase: FJQ98_19055.
Step 8: Isopentenyl diphosphate <=> Dimethylallyl diphosphate. Reaction R01123. No gene is listed for this step.

Reaction sequence 2
Step 1: Dimethylallyl diphosphate + Isopentenyl diphosphate => Geranyl diphosphate. Dimethylallyl diphosphate + Isopentenyl diphosphate <=> Diphosphate + Geranyl diphosphate (R01658, EC 2.5.1.1). Catalysed by geranylgeranyl diphosphate synthase, type II: FJQ98_18055.
Step 2: Geranyl diphosphate + Isopentenyl diphosphate => trans,trans-Farnesyl diphosphate. Geranyl diphosphate + Isopentenyl diphosphate <=> Diphosphate + trans,trans-Farnesyl diphosphate (R02003, EC 2.5.1.10). Catalysed by geranylgeranyl diphosphate synthase, type II: FJQ98_18055.
Step 3: trans,trans-Farnesyl diphosphate + Isopentenyl diphosphate => Geranylgeranyl diphosphate. trans,trans-Farnesyl diphosphate + Isopentenyl diphosphate <=> Diphosphate + Geranylgeranyl diphosphate (R02061, EC 2.5.1.29). Catalysed by geranylgeranyl diphosphate synthase, type II: FJQ98_18055.

Further reactions
* Acetyl-CoA <=> Acetoacetyl-CoA. 2 Acetyl-CoA <=> CoA + Acetoacetyl-CoA (R00238, EC 2.3.1.9). Catalysed by acetyl-CoA C-acetyltransferase: FJQ98_03430, FJQ98_07025.
* 1-Hydroxy-2-methyl-2-butenyl 4-diphosphate => Dimethylallyl diphosphate. Dimethylallyl diphosphate + 2 Oxidized ferredoxin + H2O <=> 1-Hydroxy-2-methyl-2-butenyl 4-diphosphate + 2 Reduced ferredoxin + 2 H+ (R08210, EC 1.17.7.4). Catalysed by 4-hydroxy-3-methylbut-2-en-1-yl diphosphate reductase: FJQ98_19055.
* trans,trans-Farnesyl diphosphate => di-trans,poly-cis-Undecaprenyl diphosphate. trans,trans-Farnesyl diphosphate + 8 Isopentenyl diphosphate <=> di-trans,poly-cis-Undecaprenyl diphosphate + 8 Diphosphate (R06447, EC 2.5.1.31). Catalysed by undecaprenyl diphosphate synthase: FJQ98_06280.
* trans,trans-Farnesyl diphosphate => all-trans-Heptaprenyl diphosphate. trans,trans-Farnesyl diphosphate + 4 Isopentenyl diphosphate <=> all-trans-Heptaprenyl diphosphate + 4 Diphosphate (R09247, EC 2.5.1.30). Catalysed by heptaprenyl diphosphate synthase component 1: FJQ98_08410; heptaprenyl diphosphate synthase component 2: hepT (FJQ98_08420).

This pathway is Terpenoid backbone biosynthesis - Lysinibacillus agricola.
KEGG pathway lagr00900
Class: Metabolism > Metabolism of terpenoids and polyketides
